Fatty acid activation in Microtetraspora glauca NBRC 14761
Subsystem of EMBL GEMs Microtetraspora glauca NBRC 14761, a genome-scale metabolic model of Microtetraspora glauca NBRC 14761. It holds 5 reactions and 9 genes.
The model file names no subsystems; reactions are grouped by the subsystem or pathway that their identifiers have in BiGG, VMH, KEGG or MetaCyc, so a group may be only a fragment of its pathway.

- ATP + CoA + Hexadecanoate (n-C16:0) -> AMP + Palmitoyl-CoA (n-C16:0CoA) + Diphosphate in the cytosol. Fatty acid  CoA ligase  hexadecanoate (EC 6.2.1.3), encoded by WP_061252748.1 or WP_061255611.1 or WP_061256829.1 or WP_061257241.1 or WP_061257351.1 or WP_061259202.1 or WP_061259421.1 or WP_061260620.1 or WP_061261116.1.
- ATP + CoA + Hexadecenoate (n-C16:1) -> AMP + Hexadecenoyl-CoA (n-C16:1CoA) + Diphosphate in the cytosol. Fatty acid  CoA ligase  hexadecenoate, encoded by WP_061257241.1 or WP_061257351.1 or WP_061259202.1 or WP_061259421.1 or WP_061261116.1.
- ATP + CoA + Octadecanoate (n-C18:0) -> AMP + Diphosphate + Stearoyl-CoA (n-C18:0CoA) in the cytosol. Fatty acid  CoA ligase  octadecanoate (EC 6.2.1.3), encoded by WP_061259421.1.
- ATP + CoA + Octadecenoate (n-C18:1) -> AMP + Octadecenoyl-CoA (n-C18:1CoA) + Diphosphate in the cytosol. Fatty acid  CoA ligase  octadecenoate, encoded by WP_061257241.1 or WP_061257351.1 or WP_061259202.1 or WP_061259421.1 or WP_061261116.1.
- ATP + CoA + Octanoate (n-C8:0) -> AMP + Octanoyl-CoA (n-C8:0CoA) + Diphosphate in the cytosol. Fatty-acid--CoA ligase (octanoate) (EC 6.2.1.3), encoded by WP_061252748.1 or WP_061259421.1.

Genes: WP_061252748.1, WP_061255611.1, WP_061256829.1, WP_061257241.1, WP_061257351.1, WP_061259202.1, WP_061259421.1, WP_061260620.1, WP_061261116.1